Protein biosynthesis > ribosome biogenesis > large ribosomal subunit (LSU) > LSU processome > pre-60S ribosomal subunit nuclear assembly > assembly factor (NLE)
Cenchrus purpureus, MapMan bin assignment (PLAZA 5.0)

Identifier: 17.1.2.2.1.12
Parent bin: Protein biosynthesis > ribosome biogenesis > large ribosomal subunit (LSU) > LSU processome > pre-60S ribosomal subunit nuclear assembly

Genes assigned to this bin (3):
- GWHGAORA004109
- GWHGAORA039077
- GWHGAORA054269
